Organism: Streptomyces qinzhouensis. Proteins placed by automatic annotation (unreviewed entries).

Sub-pathway: L-cysteine from L-homocysteine and L-serine
Step 1 of 2: cystathionine beta-synthase (EC 4.2.1.22). Genes: FQU76_12015 (A0A5B8JHY1)
  L-homocysteine + L-serine = L,L-cystathionine + H2O [RHEA:10112]

Pathway: L-cysteine biosynthesis (amino-acid biosynthesis) in Streptomyces qinzhouensis.
